Protoheme biosynthesis in Paenibacillus contaminans

Class: Porphyrin-containing compound metabolism. Proteins placed by automatic annotation (unreviewed entries).

Member: coproporphyrinogen III oxidase (coproporphyrin-forming) (EC 1.3.3.15). Genes: DQG23_28995 (A0A329M7R6)
  coproporphyrinogen III + 3 O2 = coproporphyrin III + 3 H2O2 [RHEA:43436]
Member: coproporphyrin ferrochelatase (EC 4.99.1.9). Genes: cpfC (DQG23_08250, A0A329MRS1)
  Fe-coproporphyrin III + 2 H(+) = coproporphyrin III + Fe(2+) [RHEA:49572]
